Pyrimidine degradation in Draconibacterium orientale FH5T

Genome GCF_000626635.1 (Bacteroidota); 6 of 7 orthologous groups present.

- SsuD, Pyrimidine monooxygenase RutA (COG2141; EC 1.14.99.46): FH5T_RS10920 (WP_038558414.1, 336 aa)
- PncA, Ureidoacrylate amidohydrolase (COG1335; EC 3.5.1.110): FH5T_RS10355 (WP_038558230.1, 180 aa), FH5T_RS21275 (WP_051567880.1, 207 aa)
- RidA, Enamine deaminase RidA (COG0251; EC 3.5.99.10): FH5T_RS03065 (WP_139178081.1, 355 aa), FH5T_RS20875 (WP_038565721.1, 125 aa)
- NfnB, Malonic semialdehyde reductase (COG0778; EC 1.1.1.298): FH5T_RS01630 (WP_038554826.1, 188 aa), FH5T_RS04125 (WP_038556056.1, 247 aa), FH5T_RS12340 (WP_051568168.1, 184 aa), FH5T_RS13865 (WP_038559927.1, 190 aa), FH5T_RS14075 (WP_038560044.1, 276 aa), FH5T_RS15885 (WP_038560977.1, 210 aa), FH5T_RS17540 (WP_038561834.1, 172 aa)
- RutF, NADH-flavin reductase (COG1853; EC 1.5.1.42): FH5T_RS06985 (WP_038557111.1, 195 aa), FH5T_RS20905 (WP_051567478.1, 193 aa)
- UraA, Xanthine/uracil permease (COG2233): FH5T_RS05505 (WP_038556568.1, 401 aa)
Not found in this genome: YdfG (COG4221)
